Gut microbiome atlas model msp_1023: Citrate cycle (TCA cycle)
Organism: unclassified Candidatus Gastranaerophilales (metagenomic species pangenome msp_1023)
3 reactions.
The model file names no subsystems; reactions are grouped by the subsystem or pathway that their identifiers have in BiGG, VMH, KEGG or MetaCyc, so a group may be only a fragment of its pathway.

1. Pyruvate:carbon-dioxide ligase (ADP-forming), EC 6.4.1.1
   ATP + Pyruvate + H2CO3 <=> ADP + Phosphate + Oxaloacetate + H+  (cytosol)

2. Isocitrate:NAD+ oxidoreductase (decarboxylating), EC 1.1.1.41, 1.1.1.286
   NAD + Isocitrate => NADH + CO2 + 2-Oxoglutarate  (cytosol)

3. 2-oxoglutarate:ferredoxin oxidoreductase (decarboxylating), EC 1.2.7.3
   CoA + 2-Oxoglutarate + 2 Oxidizedferredoxin => CO2 + 2 H+ + Succinyl-CoA + 2 Reducedferredoxin  (cytosol)